One subsystem of Path2Models BMID000000141766, a genome-scale metabolic model of Thermoanaerobacter brockii subsp. finnii (strain ATCC 43586 / DSM 3389 / AKO-1): 4 reactions and 5 genes.
The model assigns no subsystems; reactions are grouped by the KEGG pathway of their KEGG reaction, so a group may be only a fragment of its pathway. Arrows are two-way because the pipeline did not curate directions.

1. R03898, EC 4.2.1.35
   H2O + citraconate(2-) <=> D-erythro-3-methylmalate(2-)  (intracellular)
   Genes: Thebr_0016 or Thebr_0017

2. (2R,3S)-3-methylmalate:NAD+ oxidoreductase, EC 1.1.1.85, 1.1.1.n5
   NADH(2-) + CO(2) + 2-oxobutanoate <=> D-erythro-3-methylmalate(2-) + NAD(+)  (intracellular)
   Genes: Thebr_0018

3. (R)-2-Methylmalate hydro-lyase, EC 4.2.1.35
   H2O + citraconate(2-) <=> D-citramalate(2-)  (intracellular)
   Genes: Thebr_0016 or Thebr_0017

4. pyruvate:pyruvate acetaldehydetransferase (decarboxylating), EC 2.2.1.6, 4.1.3.18
   H(+) + 2 pyruvate <=> CO(2) + 2-acetyllactate  (intracellular)
   Genes: Thebr_0013 or Thebr_0020

Subsystem: C5-Branched dibasic acid metabolism